MapMan bin: RNA biosynthesis > DNA-binding transcriptional regulation > beta-hairpin exposed by alpha/beta-scaffold structure > WRKY transcription factor activity
Species: Solanum tuberosum
Database: MapMan bin assignment (Mercator4 v7, UniTato)
Identifier: 14.5.7.5
Parent bin: RNA biosynthesis > DNA-binding transcriptional regulation > beta-hairpin exposed by alpha/beta-scaffold structure
Child terms with annotated genes: RNA biosynthesis > DNA-binding transcriptional regulation > beta-hairpin exposed by alpha/beta-scaffold structure > WRKY transcription factor activity > transcription factor *(WRKY) (106); RNA biosynthesis > DNA-binding transcriptional regulation > beta-hairpin exposed by alpha/beta-scaffold structure > WRKY transcription factor activity > regulatory protein *(VQ4) (2); RNA biosynthesis > DNA-binding transcriptional regulation > beta-hairpin exposed by alpha/beta-scaffold structure > WRKY transcription factor activity > regulatory protein *(VQ9) (3); RNA biosynthesis > DNA-binding transcriptional regulation > beta-hairpin exposed by alpha/beta-scaffold structure > WRKY transcription factor activity > regulatory protein *(VQ10) (3); RNA biosynthesis > DNA-binding transcriptional regulation > beta-hairpin exposed by alpha/beta-scaffold structure > WRKY transcription factor activity > regulatory protein *(JAV1) (9); RNA biosynthesis > DNA-binding transcriptional regulation > beta-hairpin exposed by alpha/beta-scaffold structure > WRKY transcription factor activity > regulatory protein *(VQ12) (4); RNA biosynthesis > DNA-binding transcriptional regulation > beta-hairpin exposed by alpha/beta-scaffold structure > WRKY transcription factor activity > regulatory protein *(VQ17) (2); RNA biosynthesis > DNA-binding transcriptional regulation > beta-hairpin exposed by alpha/beta-scaffold structure > WRKY transcription factor activity > regulatory protein *(MKS1) (5)

RNA biosynthesis > DNA-binding transcriptional regulation > beta-hairpin exposed by alpha/beta-scaffold structure > WRKY transcription factor activity > transcription factor *(WRKY) (106):
Soltu.DM.05G000580, Soltu.DM.02G020430, Soltu.DM.07G000700, PGSC0003DMG400036639, Sotub12g011220, Soltu.DM.06G018840, PGSC0003DMG400044628, Soltu.DM.12G007380, Soltu.DM.02G015370, Soltu.DM.08G028350, Soltu.DM.10G005570, Soltu.DM.01G034750, Soltu.DM.12G021270, Sotub03g012040, Sotub03g012080, Sotub09g009040, Soltu.DM.05G026450, Soltu.DM.09G017640, Soltu.DM.02G004200, Sotub05g021470, Soltu.DM.09G009490, Soltu.DM.08G015900, Soltu.DM.08G015910, Soltu.DM.02G028310, Soltu.DM.05G000300,
Sotub03g012050, Soltu.DM.03G022080, Soltu.DM.02G034320, Sotub05g021480, Soltu.DM.12G028900, Sotub03g012060, Soltu.DM.03G007440, Sotub01g016320, LOC107061454, Soltu.DM.08G002290, Soltu.DM.05G012130, Soltu.DM.08G028850, Soltu.DM.06G011680, Soltu.DM.04G021140, Soltu.DM.07G022090, Soltu.DM.12G004050, Soltu.DM.02G002710, Soltu.DM.12G011090, Soltu.DM.01G024980, Soltu.DM.05G019990, Soltu.DM.12G007390, Soltu.DM.07G026960, Soltu.DM.03G027000, Soltu.DM.03G022860, Soltu.DM.06G011950,
Soltu.DM.09G011140, Soltu.DM.06G024270, Soltu.DM.01G025110, Soltu.DM.07G017160, Soltu.DM.01G034200, Soltu.DM.12G023690, Soltu.DM.07G028050, Soltu.DM.04G033320, Soltu.DM.12G007400, Soltu.DM.07G021100, Sotub04g019180, Soltu.DM.05G019980, Soltu.DM.02G009930, Soltu.DM.07G015990, Soltu.DM.04G023980, Soltu.DM.02G008050, Soltu.DM.01G019140, Sotub05g019420, Soltu.DM.10G021890, Soltu.DM.10G008300, Soltu.DM.02G014150, Sotub04g019130, Soltu.DM.03G022070, LOC107062508, Soltu.DM.10G018560,
Soltu.DM.10G005890, PGSC0003DMG400040494, Soltu.DM.05G019960, LOC107057937, Soltu.DM.01G030510, Soltu.DM.05G020000, Soltu.DM.04G028130, Soltu.DM.05G006300, Soltu.DM.06G026100, Soltu.DM.02G031400, Soltu.DM.03G022060, Soltu.DM.01G043710, Sotub03g012070, Soltu.DM.10G000790, Soltu.DM.08G012710, Soltu.DM.10G023760, Soltu.DM.06G001090, Soltu.DM.08G004690, Soltu.DM.08G028370, Soltu.DM.10G003730, Soltu.DM.03G030960, Soltu.DM.03G022040, LOC102591436, Soltu.DM.08G004700, Soltu.DM.04G023540,
PGSC0003DMG400038269, Soltu.DM.09G009860, Soltu.DM.09G020830, Soltu.DM.05G023360, Soltu.DM.03G022050, Soltu.DM.03G013350

RNA biosynthesis > DNA-binding transcriptional regulation > beta-hairpin exposed by alpha/beta-scaffold structure > WRKY transcription factor activity > regulatory protein *(VQ4) (2):
- Soltu.DM.02G017460
- Soltu.DM.07G024220

RNA biosynthesis > DNA-binding transcriptional regulation > beta-hairpin exposed by alpha/beta-scaffold structure > WRKY transcription factor activity > regulatory protein *(VQ9) (3):
- Soltu.DM.04G030130
- Soltu.DM.06G018580
- Soltu.DM.08G022780

RNA biosynthesis > DNA-binding transcriptional regulation > beta-hairpin exposed by alpha/beta-scaffold structure > WRKY transcription factor activity > regulatory protein *(VQ10) (3):
Sotub12g006330, Sotub10g007580, Soltu.DM.07G022660

RNA biosynthesis > DNA-binding transcriptional regulation > beta-hairpin exposed by alpha/beta-scaffold structure > WRKY transcription factor activity > regulatory protein *(JAV1) (9):
Soltu.DM.02G003620, Soltu.DM.02G011240, Soltu.DM.02G011250, Soltu.DM.04G021500, Soltu.DM.04G029280, Soltu.DM.07G014050, Soltu.DM.10G026330, Soltu.DM.10G030170, Soltu.DM.12G007070

RNA biosynthesis > DNA-binding transcriptional regulation > beta-hairpin exposed by alpha/beta-scaffold structure > WRKY transcription factor activity > regulatory protein *(VQ12) (4):
- Soltu.DM.09G004580
- Soltu.DM.09G004560
- Soltu.DM.02G007500
- Soltu.DM.09G004590

RNA biosynthesis > DNA-binding transcriptional regulation > beta-hairpin exposed by alpha/beta-scaffold structure > WRKY transcription factor activity > regulatory protein *(VQ17) (2):
Soltu.DM.01G028540, Soltu.DM.10G026920

RNA biosynthesis > DNA-binding transcriptional regulation > beta-hairpin exposed by alpha/beta-scaffold structure > WRKY transcription factor activity > regulatory protein *(MKS1) (5):
Soltu.DM.03G033880, Soltu.DM.04G026270, Soltu.DM.06G017580, Soltu.DM.06G025040, Soltu.DM.11G008280
